Organism: Physcomitrella patens

Inferred computationally, by protein orthology, from the curated rice pathway; names of forms and residue numbers follow that pathway's proteins.

Steps (the source gives no order; links and order are inferred where one step's product is used by another):

Step 1: Expression of OSWRKY70
Outputs: Homologues of OSWRKY70
Location: nucleoplasm
Where:
  Homologues of OSWRKY70 = any of LOC112286055, LOC112280333
Next: step 2

Step 2: Expression of OSWRKY24
Outputs: Homologues of OSWRKY24
Location: nucleoplasm
Activators (+): Homologues of OSWRKY24 | Homologues of OSWRKY70
Where:
  Homologues of OSWRKY24 = any of LOC112286055, LOC112280333

Step 3: Expression of NAC77
Outputs: Homologues of NAC77
Location: nucleoplasm
Where:
  Homologues of NAC77 = any of NAC77 (LOC112281059), NAC77 (LOC112280343), NAC77 (LOC112289742)
Next: step 4

Step 4: Expression of OSNAC1
Outputs: Homologues of OsNAC2
Location: nucleoplasm
Activators (+): Homologues of OsNAC2 | Homologues of NAC77
Where:
  Homologues of OsNAC2 = any of LOC112281059, LOC112280343, LOC112289742

Step 5: Expression of OsJMJ-C4
Outputs: Homologues of OsJMJ-C4
Location: nucleoplasm
Where:
  Homologues of OsJMJ-C4 = any of LOC112294516, LOC112293817, LOC112291212, LOC112281307

Step 6: Expression of DCA1
Outputs: Homologues of DCA1
Location: nucleoplasm
Where:
  Homologues of DCA1 = any of LOC112288543, LOC112291327, LOC112287900

Step 7: Expression of Os02g0713700
Outputs: Homologues of Os02g0713700
Location: nucleoplasm
Where:
  Homologues of Os02g0713700 = any of LOC112276844, LOC112284791

Step 8: Expression of OSCOL16
Outputs: Homologues of OSCOL16
Location: nucleoplasm
Where:
  Homologues of OSCOL16 = any of LOC112289736, LOC112285848, LOC112272859, LOC112295793, LOC112290217, LOC112284689, LOC112280450, LOC112281290, LOC112295302, LOC112275266

Step 9: Expression of OSMYB61
Outputs: LOC112294159
Location: nucleoplasm

Step 10: Expression of HSFB4A
Outputs: Homologues of HSFB4A
Location: nucleoplasm
Where:
  Homologues of HSFB4A = any of HSFB4A (LOC112295650), HSFB4A (LOC112284378)

Members (27): LOC112272859, LOC112275266, LOC112276844, LOC112280333, LOC112280343, LOC112280450, LOC112281059, LOC112281290, LOC112281307, LOC112284378, LOC112284689, LOC112284791, LOC112285848, LOC112286055, LOC112287900, LOC112288543, LOC112289736, LOC112289742, LOC112290217, LOC112291212, LOC112291327, LOC112293817, LOC112294159, LOC112294516, LOC112295302, LOC112295650, LOC112295793

Name of the pathway: Regulation of seed germination and coleoptile growth under submergence and normal gravity environment
Plant Reactome R-PPA-9826782; GO: gravitropism (GO:0009630)

Part of: Gravitropism under normal or artificial gravity environments